# Glutathione metabolism - Mameliella alba
KEGG pathway malu00480
Organism: Mameliella alba (Prokaryotes > Bacteria > Alphaproteobacteria > Mameliella)
The steps and any description are KEGG's general ones. This genome's genes are matched to them by orthology.
Class: Metabolism > Metabolism of other amino acids

Glutathione biosynthesis, glutamate => glutathione (module M00118, complete in this genome)
Step 1: L-Glutamate => gamma-L-Glutamyl-L-cysteine. ATP + L-Glutamate + L-Cysteine <=> ADP + Orthophosphate + gamma-L-Glutamyl-L-cysteine (R00894, EC 6.3.2.2). Catalysed by glutamate---cysteine ligase: gshA (KU6B_42830); glutamate---cysteine ligase / carboxylate-amine ligase: KU6B_29810.
Step 2: gamma-L-Glutamyl-L-cysteine => Glutathione. ATP + gamma-L-Glutamyl-L-cysteine + Glycine <=> ADP + Orthophosphate + Glutathione (R00497, EC 6.3.2.3). Catalysed by glutathione synthase: gshB (KU6B_49790).

Further reactions
* 5-Oxoproline => L-Glutamate. ATP + 5-Oxoproline + 2 H2O <=> ADP + Orthophosphate + L-Glutamate (R00251, EC 3.5.2.9). Catalysed by 5-oxoprolinase (ATP-hydrolysing) subunit A: KU6B_38350; 5-oxoprolinase (ATP-hydrolysing) subunit C: KU6B_38360.
* NADPH + Glutathione disulfide => NADP+ + Glutathione. 2 Glutathione + NADP+ <=> Glutathione disulfide + NADPH + H+ (R00115, EC 1.8.1.7). Catalysed by glutathione reductase (NADPH): KU6B_35860, KU6B_35870.
* Glutathione => Glutathione disulfide. Hydrogen peroxide + 2 Glutathione <=> Glutathione disulfide + 2 H2O (R00274, EC 1.11.1.9). Catalysed by glutathione peroxidase: KU6B_35550.
* Glutathione => Cys-Gly + L-Glutamate. Glutathione + H2O <=> Cys-Gly + L-Glutamate (R00494, EC 3.4.19.13). Catalysed by gamma-glutamyltranspeptidase / glutathione hydrolase: KU6B_11980, KU6B_42820, ggt_1 (KU6B_53260), ggt_2 (KU6B_53850).
* Cys-Gly => Glycine + L-Cysteine. Cys-Gly + H2O <=> L-Cysteine + Glycine (R00899, EC 3.4.11.1, 3.4.11.2). Catalysed by leucyl aminopeptidase: pepA (KU6B_22710), KU6B_51430; aminopeptidase N: KU6B_19830.
* Glutathione + L-Amino acid => (5-L-Glutamyl)-L-amino acid + Cys-Gly. Glutathione + L-Amino acid <=> Cys-Gly + (5-L-Glutamyl)-L-amino acid (R01262, EC 2.3.2.2). Catalysed by gamma-glutamyltranspeptidase / glutathione hydrolase: KU6B_11980, KU6B_42820, ggt_1, ggt_2.
* RX + Glutathione => R-S-Glutathione. RX + Glutathione <=> Halide + R-S-Glutathione (R03522, EC 2.5.1.18). Catalysed by glutathione S-transferase: KU6B_00410, gst14_1 (KU6B_01700), KU6B_01720, KU6B_04420, gst12 (KU6B_06670), KU6B_08450, KU6B_12740, gst_1 (KU6B_13480), KU6B_23460, KU6B_33800, gst_2 (KU6B_39390), Gst (KU6B_46170), KU6B_49400, KU6B_49760, KU6B_53710, gst14_2 (KU6B_57270), KU6B_57290.
* R-S-Glutathione => R-S-Cysteinylglycine + L-Glutamate. R-S-Glutathione + H2O <=> R-S-Cysteinylglycine + L-Glutamate (R03916, EC 2.3.2.2). Catalysed by gamma-glutamyltranspeptidase / glutathione hydrolase: KU6B_11980, KU6B_42820, ggt_1, ggt_2.
* R-S-Cysteinylglycine => S-Substituted L-cysteine + Glycine. R-S-Cysteinylglycine + H2O <=> S-Substituted L-cysteine + Glycine (R04951, EC 3.4.11.1, 3.4.11.2). Catalysed by leucyl aminopeptidase: pepA, KU6B_51430; aminopeptidase N: KU6B_19830.
* Glutathione <=> Cys-Gly + 5-Oxoproline (R11861, EC 4.3.2.7). Catalysed by glutathione-specific gamma-glutamylcyclotransferase: KU6B_07160, KU6B_08720.
* Glutathione => Glutathione disulfide. 2 Glutathione + ROOH <=> Glutathione disulfide + H2O + ROH (R12578, EC 1.11.1.27). Catalysed by glutaredoxin/glutathione-dependent peroxiredoxin: KU6B_07910.
* NADP+ => NADPH. Isocitrate + NADP+ <=> 2-Oxoglutarate + CO2 + NADPH + H+ (R00267, EC 1.1.1.42). Catalysed by isocitrate dehydrogenase: icd_1 (KU6B_00110), icd_2 (KU6B_27750).
* NADP+ => NADPH. beta-D-Glucose 6-phosphate + NADP+ <=> D-Glucono-1,5-lactone 6-phosphate + NADPH + H+ (R02736, EC 1.1.1.363, 1.1.1.49). Catalysed by glucose-6-phosphate 1-dehydrogenase: zwf (KU6B_31520).
* L-Ornithine => Putrescine. L-Ornithine <=> Putrescine + CO2 (R00670, EC 4.1.1.17). Catalysed by ornithine decarboxylase: KU6B_17770, KU6B_41720.
* Putrescine => Spermidine. S-Adenosylmethioninamine + Putrescine <=> 5'-Methylthioadenosine + Spermidine (R01920, EC 2.5.1.16). Catalysed by spermidine synthase: speE (KU6B_28350).
* Cadaverine => Aminopropylcadaverine. S-Adenosylmethioninamine + Cadaverine <=> 5'-Methylthioadenosine + Aminopropylcadaverine (R08359, EC 2.5.1.16). Catalysed by spermidine synthase: speE.

Modules complete in this genome
* Glutathione biosynthesis, glutamate => glutathione (M00118)
